A KEGG organism pathway
Organism: Streptomyces fagopyri (Prokaryotes > Bacteria > Actinomycetota > Streptomyces)
Projected from a reference pathway through KEGG orthologs, so not all of it need apply to this organism.
Only part of this genome's gene assignments is listed here.

Reactions:
  1-Acyl-sn-glycerol 3-phosphate => Phosphatidate. Phosphatidate + CoA <=> 1-Acyl-sn-glycerol 3-phosphate + Acyl-CoA (R02241, EC 2.3.1.51). Catalysed by 1-acyl-sn-glycerol-3-phosphate acyltransferase: GFH48_32680.
  sn-Glycerol 3-phosphate => Glycerol. sn-Glycerol 3-phosphate + H2O <=> Glycerol + Orthophosphate (R00841, EC 3.1.3.21). Catalysed by glycerol-1-phosphatase: GFH48_31280.
  Glycerol => sn-Glycerol 3-phosphate. ATP + Glycerol <=> ADP + sn-Glycerol 3-phosphate (R00847, EC 2.7.1.30). Catalysed by glycerol kinase: glpK (GFH48_03640), glpK (GFH48_05115), glpK (GFH48_32065), glpK (GFH48_33605).
  Digalactosyl-diacylglycerol => 1,2-Diacyl-3-beta-D-galactosyl-sn-glycerol. Digalactosyl-diacylglycerol + H2O <=> 1,2-Diacyl-3-beta-D-galactosyl-sn-glycerol + D-Galactose (R04470, EC 3.2.1.22). Catalysed by alpha-galactosidase: GFH48_06850, GFH48_35980.
  Glycerone => Glycerone phosphate. Phosphoenolpyruvate + Glycerone <=> Pyruvate + Glycerone phosphate (R01012, EC 2.7.1.121). Catalysed by phosphoenolpyruvate---glycerone phosphotransferase subunit DhaK: dhaK (GFH48_36970); phosphoenolpyruvate---glycerone phosphotransferase subunit DhaL: dhaL (GFH48_36965); phosphoenolpyruvate---glycerone phosphotransferase subunit DhaM: GFH48_36960.
  D-Glyceraldehyde <=> D-Glycerate. D-Glyceraldehyde + NAD+ + H2O <=> D-Glycerate + NADH + H+ (R01752, EC 1.2.1.3). Catalysed by aldehyde dehydrogenase (NAD+): GFH48_04640, GFH48_16330, GFH48_18780, GFH48_28260, GFH48_31770, GFH48_34730, GFH48_37430.
  D-Glycerate => 2-Phospho-D-glycerate. D-Glycerate + ATP <=> 2-Phospho-D-glycerate + ADP (R08572, EC 2.7.1.165). Catalysed by glycerate 2-kinase: GFH48_09690.
  Glycerol <=> D-Glyceraldehyde. Glycerol + NADP+ <=> D-Glyceraldehyde + NADPH + H+ (R01041, EC 1.1.1.2). Catalysed by alcohol dehydrogenase (NADP+): GFH48_16160.

The pathway described above: Glycerolipid metabolism - Streptomyces fagopyri
KEGG pathway sfy00561
Class: Metabolism > Lipid metabolism
